Organism: Actinoplanes campanulatus. Proteins placed by automatic annotation (unreviewed entries).

Sub-pathway: (S)-ureidoglycolate from allantoate (aminidohydrolase route)
Step 1 of 1: allantoicase (EC 3.5.3.4). Genes: alc (FHR83_000147, A0A7W5FBN0)
  allantoate + H2O = (S)-ureidoglycolate + urea [RHEA:11016]

Pathway: (S)-allantoin degradation (nitrogen metabolism) in Actinoplanes campanulatus.
